EMBL GEMs Aeromonas eucrenophila CECT 4224: Transport, Outer Membrane Porin (part 2 of 2)
Organism: Aeromonas eucrenophila CECT 4224
213 reactions and 12 genes.
The model file names no subsystems; reactions are grouped by the subsystem or pathway that their identifiers have in BiGG, VMH, KEGG or MetaCyc, so a group may be only a fragment of its pathway.

reaction | equation | compartment | EC | gene rule | PMID
Glycolate transport via diffusion (extracellular to periplasm) | Glycolate [extracellular space] <=> Glycolate [periplasm] | several | - | WP_042640251.1 or WP_042642907.1 or WP_042644337.1 | -
Glycerol transport via diffusion (extracellular to periplasm) | Glycerol [extracellular space] <=> Glycerol [periplasm] | several | - | WP_042638643.1 or WP_042640251.1 or WP_042642636.1 or WP_042642907.1 or WP_042644337.1 | -
Glycine transport via diffusion (extracellular to periplasm) | Glycine [extracellular space] <=> Glycine [periplasm] | several | - | WP_042640251.1 or WP_042642907.1 or WP_042644337.1 | -
GMP transport via diffusion (extracellular to periplasm) | GMP [extracellular space] <=> GMP [periplasm] | several | - | WP_042640251.1 or WP_042642907.1 or WP_042644337.1 | -
Guanosine transport via diffusion (extracellular to periplasm) | Guanosine [extracellular space] <=> Guanosine [periplasm] | several | - | WP_042640251.1 or WP_042642907.1 or WP_042644337.1 | -
Glutathione transport via diffusion (extracellular to periplasm) | Reduced glutathione [extracellular space] <=> Reduced glutathione [periplasm] | several | - | WP_042640251.1 or WP_042642907.1 or WP_042644337.1 | -
GTP transport via diffusion (extracellular to periplasm) | GTP [extracellular space] <=> GTP [periplasm] | several | - | WP_042640251.1 or WP_042642907.1 or WP_042644337.1 | -
Hydrogen peroxide transport via diffusion (external) | Hydrogen peroxide [extracellular space] <=> Hydrogen peroxide [periplasm] | several | - | WP_042640251.1 or WP_042642907.1 or WP_042644337.1 | -
H2O transport via diffusion (extracellular to periplasm) | H2O [extracellular space] <=> H2O [periplasm] | several | - | WP_042638643.1 or WP_042640251.1 or WP_042642636.1 or WP_042642907.1 or WP_042643815.1 or WP_042644337.1 (can also be spontaneous) | -
H2s transport via diffusion (extracellular to periplasm) | Hydrogen sulfide [extracellular space] <=> Hydrogen sulfide [periplasm] | several | - | WP_042640251.1 or WP_042642907.1 or WP_042644337.1 | -
Hydrogen transport via diffusion (extracellular to periplasm) | H2 [extracellular space] <=> H2 [periplasm] | several | - | WP_042638643.1 or WP_042640251.1 or WP_042642636.1 or WP_042642907.1 or WP_042644337.1 | -
3-hydroxycinnamic acid transport via diffusion (extracellular to periplasm) | 3-hydroxycinnamic acid [extracellular space] <=> 3-hydroxycinnamic acid [periplasm] | several | - | WP_042640251.1 or WP_042642907.1 or WP_042644337.1 | -
Mercury (Hg+2) transport via diffusion (extracellular to periplasm) | Hg2+ [extracellular space] <=> Hg2+ [periplasm] | several | - | WP_042640251.1 or WP_042642907.1 or WP_042644337.1 | -
L-histidine transport via diffusion (extracellular to periplasm) | L-Histidine [extracellular space] <=> L-Histidine [periplasm] | several | - | WP_042640251.1 or WP_042642907.1 or WP_042644337.1 | -
L-homoserine transport via diffusion (extracellular to periplasm) | L-Homoserine [extracellular space] <=> L-Homoserine [periplasm] | several | - | WP_042640251.1 or WP_042642907.1 or WP_042644337.1 | -
3-(3-hydroxyphenyl)propionate transport via diffusion (extracellular to periplasm) | 3-(3-hydroxy-phenyl)propionate [extracellular space] <=> 3-(3-hydroxy-phenyl)propionate [periplasm] | several | - | WP_042640251.1 or WP_042642907.1 or WP_042644337.1 | -
Proton transport via diffusion (extracellular to periplasm) | H+ [extracellular space] <=> H+ [periplasm] | several | - | WP_042638643.1 or WP_042640251.1 or WP_042642636.1 or WP_042642907.1 or WP_042644337.1 | -
Hexanoate transport via diffusion (extracellular to periplasm) | Hexanoate (n-C6:0) [extracellular space] <=> Hexanoate (n-C6:0) [periplasm] | several | - | WP_042640251.1 or WP_042642907.1 or WP_042644337.1 | -
Hypoxanthine transport via diffusion (extracellular to periplasm) | Hypoxanthine [extracellular space] <=> Hypoxanthine [periplasm] | several | - | WP_042638643.1 or WP_042640251.1 or WP_042642636.1 or WP_042642907.1 or WP_042644337.1 | -
L-isoleucine transport via diffusion (extracellular to periplasm) | L-Isoleucine [extracellular space] <=> L-Isoleucine [periplasm] | several | - | WP_042638643.1 or WP_042640251.1 or WP_042642636.1 or WP_042642907.1 or WP_042644337.1 | -
IMP transport via diffusion (extracellular to periplasm) | IMP [extracellular space] <=> IMP [periplasm] | several | - | WP_042640251.1 or WP_042642907.1 or WP_042644337.1 | -
Indole transport via diffusion (extracellular to periplasm) | Indole [extracellular space] <=> Indole [periplasm] | several | - | WP_042640251.1 or WP_042642907.1 or WP_042644337.1 | -
Inositol transport via diffusion (extracellular to periplasm) | Myo-Inositol [extracellular space] <=> Myo-Inositol [periplasm] | several | - | WP_042640251.1 or WP_042642907.1 or WP_042644337.1 | -
Isethionate transport via diffusion (extracellular to periplasm) | Isethionic acid [extracellular space] <=> Isethionic acid [periplasm] | several | - | WP_042638643.1 or WP_042640251.1 or WP_042642636.1 or WP_042642907.1 or WP_042644337.1 | -
Potassium transport via diffusion (extracellular to periplasm) | Potassium [extracellular space] <=> Potassium [periplasm] | several | - | WP_042638643.1 or WP_042640251.1 or WP_042642636.1 or WP_042642907.1 or WP_042644337.1 | -
L-alanyl-D-glutamate transport via diffusion (extracellular to periplasm) | L-alanine-D-glutamate [extracellular space] <=> L-alanine-D-glutamate [periplasm] | several | - | WP_042640251.1 or WP_042642907.1 or WP_042644337.1 | -
L-alanyl-L-glutamate transport via diffusion (extracellular to periplasm) | L-alanine-L-glutamate [extracellular space] <=> L-alanine-L-glutamate [periplasm] | several | - | WP_042640251.1 or WP_042642907.1 or WP_042644337.1 | -
Lactose transport via diffusion (extracellular to periplasm) | Lactose [extracellular space] <=> Lactose [periplasm] | several | - | WP_042640251.1 or WP_042642907.1 or WP_042644337.1 | -
L-leucine transport via diffusion (extracellular to periplasm) | L-Leucine [extracellular space] <=> L-Leucine [periplasm] | several | - | WP_042638643.1 or WP_042640251.1 or WP_042642636.1 or WP_042642907.1 or WP_042644337.1 | -
Lipoate transport via diffusion (extracellular to periplasm) | Lipoate [extracellular space] <=> Lipoate [periplasm] | several | - | WP_042640251.1 or WP_042642907.1 or WP_042644337.1 | -
L-lactate transport via diffusion (extracellular to periplasm) | L-Lactate [extracellular space] <=> L-Lactate [periplasm] | several | - | WP_042640251.1 or WP_042642907.1 or WP_042644337.1 | -
L-lysine transport via diffusion (extracellular to periplasm) | L-Lysine [extracellular space] <=> L-Lysine [periplasm] | several | - | WP_042638643.1 or WP_042640251.1 or WP_042642636.1 or WP_042642907.1 or WP_042644337.1 or WP_042644989.1 | -
D-Malate transport via diffusion (extracellular to periplasm) | D-Malate [extracellular space] <=> D-Malate [periplasm] | several | - | WP_042640251.1 or WP_042642907.1 or WP_042644337.1 | -
Malate transport via diffusion (extracellular to periplasm) | L-Malate [extracellular space] <=> L-Malate [periplasm] | several | - | WP_042640251.1 or WP_042642907.1 or WP_042644337.1 | -
Mannose 6-phosphate transport via diffusion (extracellular to periplasm) | D-Mannose 6-phosphate [extracellular space] <=> D-Mannose 6-phosphate [periplasm] | several | - | WP_042640251.1 or WP_042642907.1 or WP_042644337.1 | -
Melibiose transport via diffusion (extracellular to periplasm) | Melibiose [extracellular space] <=> Melibiose [periplasm] | several | - | WP_042640251.1 or WP_042642907.1 or WP_042644337.1 | -
Methanol transport via diffusion (extracellular to periplasm) | Methanol [extracellular space] <=> Methanol [periplasm] | several | - | WP_042638643.1 or WP_042640251.1 or WP_042642636.1 or WP_042642907.1 or WP_042644337.1 | -
L-methionine transport via diffusion (extracellular to periplasm) | L-Methionine [extracellular space] <=> L-Methionine [periplasm] | several | - | WP_042640251.1 or WP_042642907.1 or WP_042644337.1 | -
Magnesium (Mg+2) transport via diffusion (extracellular to periplasm) | Magnesium [extracellular space] <=> Magnesium [periplasm] | several | - | WP_042638643.1 or WP_042640251.1 or WP_042642636.1 or WP_042642907.1 or WP_042644337.1 | -
Minocycline transport via diffusion (extracellular to periplasm) | Minocycline [extracellular space] <=> Minocycline [periplasm] | several | - | WP_042640251.1 or WP_042642907.1 or WP_042644337.1 | -
Mannitol transport via diffusion (extracellular to periplasm) | D-Mannitol [extracellular space] <=> D-Mannitol [periplasm] | several | - | WP_042640251.1 or WP_042642907.1 or WP_042644337.1 | -
Manganese (Mn+2) transport via diffusion (extracellular to periplasm) | Mn2+ [extracellular space] <=> Mn2+ [periplasm] | several | - | WP_042638643.1 or WP_042640251.1 or WP_042642636.1 or WP_042642907.1 or WP_042644337.1 | -
Molybdate transport via diffusion (extracellular to periplasm) | Molybdate [extracellular space] <=> Molybdate [periplasm] | several | - | WP_042638643.1 or WP_042640251.1 or WP_042642636.1 or WP_042642907.1 or WP_042644337.1 | -
Nitrious oxide transport via diffusion (extracellular to periplasm) | Nitrous oxide [extracellular space] <=> Nitrous oxide [periplasm] | several | - | WP_042640251.1 or WP_042642907.1 or WP_042644337.1 | -
Nicotinic acid transport via diffusion (extracellular to periplasm) | Nicotinate [extracellular space] <=> Nicotinate [periplasm] | several | - | WP_042640251.1 or WP_042642907.1 or WP_042644337.1 | -
Sodium transport via diffusion (extracellular to periplasm) | Sodium [extracellular space] <=> Sodium [periplasm] | several | - | WP_042638643.1 or WP_042640251.1 or WP_042642636.1 or WP_042642907.1 or WP_042644337.1 | -
Ammonia transport via diffusion (extracellular to periplasm) | Ammonium [extracellular space] <=> Ammonium [periplasm] | several | - | WP_042638643.1 or WP_042640251.1 or WP_042642636.1 or WP_042642907.1 or WP_042644337.1 (can also be spontaneous) | -
Nickel transport via diffusion (extracellular to periplasm) | Nickel [extracellular space] <=> Nickel [periplasm] | several | - | WP_042638643.1 or WP_042640251.1 or WP_042642636.1 or WP_042642907.1 or WP_042644337.1 | -
NMN transport via diffusion (extracellular to periplasm) | NMN [extracellular space] <=> NMN [periplasm] | several | - | WP_042640251.1 or WP_042642907.1 or WP_042644337.1 | -
Nitrite transport via diffusion (extracellular to periplasm) | Nitrite [extracellular space] <=> Nitrite [periplasm] | several | - | WP_042638643.1 or WP_042640251.1 or WP_042642636.1 or WP_042642907.1 or WP_042644337.1 | -
Nitrate transport via diffusion (extracellular to periplasm) | Nitrate [extracellular space] <=> Nitrate [periplasm] | several | - | WP_042638643.1 or WP_042640251.1 or WP_042642636.1 or WP_042642907.1 or WP_042644337.1 | -
Nitric oxide transport via diffusion (extracellular to periplasm) | Nitric oxide [extracellular space] <=> Nitric oxide [periplasm] | several | - | WP_042640251.1 or WP_042642907.1 or WP_042644337.1 | -
Oxygen transport via diffusion (extracellular to periplasm) | O2 [extracellular space] <=> O2 [periplasm] | several | - | WP_042640251.1 or WP_042642907.1 or WP_042644337.1 | -
Oxaloacetate transport via diffusion extracellular to periplasm | Oxaloacetate [extracellular space] <=> Oxaloacetate [periplasm] | several | 5.3.2.2 | WP_042640251.1 or WP_042641201.1 or WP_042642907.1 or WP_042644337.1 | -
Octanoate transport via diffusion (extracellular to periplasm) | Octanoate (n-C8:0) [extracellular space] <=> Octanoate (n-C8:0) [periplasm] | several | - | WP_042640251.1 or WP_042642907.1 or WP_042644337.1 | -
Ornithine transport via diffusion (extracellular to periplasm) | Ornithine [extracellular space] <=> Ornithine [periplasm] | several | - | WP_042640251.1 or WP_042642907.1 or WP_042644337.1 | -
Orotate transport via diffusion (extracellular to periplasm) | Orotate [extracellular space] <=> Orotate [periplasm] | several | - | WP_042640251.1 or WP_042642907.1 or WP_042644337.1 | -
Phenethylacetaldehyde transport via diffusion (extracellular to periplasm) | Phenylacetaldehyde [extracellular space] <=> Phenylacetaldehyde [periplasm] | several | - | WP_042640251.1 or WP_042642907.1 or WP_042644337.1 | -
L-phenylalanine transport via diffusion (extracellular to periplasm) | L-Phenylalanine [extracellular space] <=> L-Phenylalanine [periplasm] | several | - | WP_042640251.1 or WP_042642907.1 or WP_042644337.1 | -
Phosphate transport via diffusion (extracellular to periplasm) | Phosphate [extracellular space] <=> Phosphate [periplasm] | several | - | WP_042638643.1 or WP_042640251.1 or WP_042642636.1 or WP_042642907.1 or WP_042644337.1 | -
Pantothenate transport via diffusion (extracellular to periplasm) | (R)-Pantothenate [extracellular space] <=> (R)-Pantothenate [periplasm] | several | - | WP_042640251.1 or WP_042642907.1 or WP_042644337.1 | -
Propionate transport via diffusion | Propionate (n-C3:0) [extracellular space] <=> Propionate (n-C3:0) [periplasm] | several | - | WP_042638643.1 or WP_042640251.1 or WP_042642636.1 or WP_042642907.1 or WP_042644337.1 | -
3-phenylpropionate transport via diffusion (extracellular to periplasm) | Phenylpropanoate [extracellular space] <=> Phenylpropanoate [periplasm] | several | - | WP_042640251.1 or WP_042642907.1 or WP_042644337.1 | -
L-Prolinylglycine transport via diffusion (extracellular to periplasm) | L-Prolinylglycine [extracellular space] <=> L-Prolinylglycine [periplasm] | several | - | WP_042640251.1 or WP_042642907.1 or WP_042644337.1 | -
L-proline transport via diffusion (extracellular to periplasm) | L-Proline [extracellular space] <=> L-Proline [periplasm] | several | - | WP_042640251.1 or WP_042642907.1 or WP_042644337.1 | -
Putrescine transport via diffusion (extracellular to periplasm) | Putrescine [extracellular space] <=> Putrescine [periplasm] | several | - | WP_042640251.1 or WP_042642907.1 or WP_042644337.1 | -
Pyruvate transport via diffusion (extracellular to periplasm) | Pyruvate [extracellular space] <=> Pyruvate [periplasm] | several | - | WP_042638643.1 or WP_042640251.1 or WP_042642636.1 or WP_042642907.1 or WP_042644337.1 | -
Quinate transport via diffusion (extracellular to periplasm) | Quinate [extracellular space] <=> Quinate [periplasm] | several | - | WP_042640251.1 or WP_042642907.1 or WP_042644337.1 | -
Raffinose transport transport via diffusion extracellular to periplasm | Raffinose [extracellular space] <=> Raffinose [periplasm] | several | - | WP_042640251.1 or WP_042641201.1 or WP_042642907.1 or WP_042643576.1 or WP_042644337.1 | -
Ribose transport via diffusion (extracellular to periplasm) | D-Ribose [extracellular space] <=> D-Ribose [periplasm] | several | - | WP_042640251.1 or WP_042642907.1 or WP_042644337.1 | -
Salicin transport transport via diffusion extracellular to periplasm | Salicin [extracellular space] <=> Salicin [periplasm] | several | - | WP_042640251.1 or WP_042641201.1 or WP_042642907.1 or WP_042643576.1 or WP_042644337.1 | -
L-serine transport via diffusion (extracellular to periplasm) | L-Serine [extracellular space] <=> L-Serine [periplasm] | several | - | WP_042640251.1 or WP_042642907.1 or WP_042644337.1 | -
Sulfite transport via diffusion (extracellular to periplasm) | Sulfite [extracellular space] <=> Sulfite [periplasm] | several | - | WP_042638643.1 or WP_042640251.1 or WP_042642636.1 or WP_042642907.1 or WP_042644337.1 | -
Sulfate transport via diffusion (extracellular to periplasm) | Sulfate [extracellular space] <=> Sulfate [periplasm] | several | - | WP_042638643.1 or WP_042640251.1 or WP_042642636.1 or WP_042642907.1 or WP_042644337.1 | -
Spermidine transport via diffusion (extracellular to periplasm) | Spermidine [extracellular space] <=> Spermidine [periplasm] | several | - | WP_042640251.1 or WP_042642907.1 or WP_042644337.1 | -
Succinate transport via diffusion (extracellular to periplasm) | Succinate [extracellular space] <=> Succinate [periplasm] | several | - | WP_042640251.1 or WP_042642907.1 or WP_042644337.1 | -
Sucrose transport transport via diffusion (extracellular to periplasm) | Sucrose [extracellular space] <=> Sucrose [periplasm] | several | - | WP_042640251.1 or WP_042642907.1 or WP_042644337.1 | -
Sucrose transport via permease | Sucrose [periplasm] => Sucrose [cytosol] | several | - | WP_042641432.1 or WP_042644562.1 | -
D-tartrate transport via diffusion (extracellular to periplasm) | D-tartrate [extracellular space] <=> D-tartrate [periplasm] | several | - | WP_042640251.1 or WP_042642907.1 or WP_042644337.1 | -
Taurine transport via diffusion (extracellular to periplasm) | Taurine [extracellular space] <=> Taurine [periplasm] | several | - | WP_042638643.1 or WP_042640251.1 or WP_042642636.1 or WP_042642907.1 or WP_042644337.1 | -
Thiocyanate transport via diffusion (extracellular to periplasm) | Thiocyanate [extracellular space] <=> Thiocyanate [periplasm] | several | - | WP_042640251.1 or WP_042642907.1 or WP_042644337.1 | -
Tetrathionate transport via diffusion extracellular to periplasm | Tetrathionate [extracellular space] <=> Tetrathionate [periplasm] | several | - | WP_042640251.1 or WP_042641201.1 or WP_042642907.1 or WP_042644337.1 | -
Thymidine transport via diffusion (extracellular to periplasm) | Thymidine [extracellular space] <=> Thymidine [periplasm] | several | - | WP_042640251.1 or WP_042642907.1 or WP_042644337.1 | -
Thiamine transport via diffusion (extracellular to periplasm) | Thiamin [extracellular space] <=> Thiamin [periplasm] | several | - | WP_042640251.1 or WP_042642907.1 or WP_042644337.1 | -
L-threonine transport via diffusion (extracellular to periplasm) | L-Threonine [extracellular space] <=> L-Threonine [periplasm] | several | - | WP_042640251.1 or WP_042642907.1 or WP_042644337.1 | -
Trimethylamine N-oxide transport via diffusion (extracellular to periplasm) | Trimethylamine N-oxide [extracellular space] <=> Trimethylamine N-oxide [periplasm] | several | - | WP_042640251.1 or WP_042642907.1 or WP_042644337.1 | -
Trimethylamine transport via diffusion (extracellular to periplasm) | Trimethylamine [extracellular space] <=> Trimethylamine [periplasm] | several | - | WP_042640251.1 or WP_042642907.1 or WP_042644337.1 | -
Trehalose transport via diffusion (extracellular to periplasm) | Trehalose [extracellular space] <=> Trehalose [periplasm] | several | - | WP_042640251.1 or WP_042642907.1 or WP_042644337.1 | -
L-tryptophan transport via diffusion (extracellular to periplasm) | L-Tryptophan [extracellular space] <=> L-Tryptophan [periplasm] | several | - | WP_042640251.1 or WP_042642907.1 or WP_042644337.1 | -
Thiosulfate transport via diffusion (extracellular to periplasm) | Thiosulfate [extracellular space] <=> Thiosulfate [periplasm] | several | - | WP_042638643.1 or WP_042640251.1 or WP_042642636.1 or WP_042642907.1 or WP_042644337.1 | -
Tetracycline transport via diffusion (extracellular to periplasm) | Tetracycline [extracellular space] <=> Tetracycline [periplasm] | several | - | WP_042640251.1 or WP_042642907.1 or WP_042644337.1 | -
Tyramine transport via diffusion (extracellular to periplasm) | Tyramine [extracellular space] <=> Tyramine [periplasm] | several | - | WP_042640251.1 or WP_042642907.1 or WP_042644337.1 | -
L-tyrosine transport via diffusion (extracellular to periplasm) | L-Tyrosine [extracellular space] <=> L-Tyrosine [periplasm] | several | - | WP_042640251.1 or WP_042642907.1 or WP_042644337.1 | -
UDP-N-acetyl-D-glucosamine transport via diffusion (extracellular to periplasm) | UDP-N-acetyl-D-glucosamine [extracellular space] <=> UDP-N-acetyl-D-glucosamine [periplasm] | several | - | WP_042640251.1 or WP_042642907.1 or WP_042644337.1 | -
UDP-N-acetyl-D-galactosamine transport via diffusion (extracellular to periplasm) | UDP-N-acetyl-D-galactosamine [extracellular space] <=> UDP-N-acetyl-D-galactosamine [periplasm] | several | - | WP_042640251.1 or WP_042642907.1 or WP_042644337.1 | -
UDPgalactose transport via diffusion (extracellular to periplasm) | UDPgalactose [extracellular space] <=> UDPgalactose [periplasm] | several | - | WP_042640251.1 or WP_042642907.1 or WP_042644337.1 | -
UDP-D-glucuronate transport via diffusion (extracellular to periplasm) | UDP-D-glucuronate [extracellular space] <=> UDP-D-glucuronate [periplasm] | several | - | WP_042640251.1 or WP_042642907.1 or WP_042644337.1 | -
UDPglucose transport via diffusion (extracellular to periplasm) | UDPglucose [extracellular space] <=> UDPglucose [periplasm] | several | - | WP_042640251.1 or WP_042642907.1 or WP_042644337.1 | -
UMP transport via diffusion (extracellular to periplasm) | UMP [extracellular space] <=> UMP [periplasm] | several | - | WP_042640251.1 or WP_042642907.1 or WP_042644337.1 | -
Urea transport via diffusion (extracellular to periplasm) | Urea [extracellular space] <=> Urea [periplasm] | several | - | WP_042640251.1 or WP_042642907.1 or WP_042644337.1 | -
L-valine transport via diffusion (extracellular to periplasm) | L-Valine [extracellular space] <=> L-Valine [periplasm] | several | - | WP_042638643.1 or WP_042640251.1 or WP_042642636.1 or WP_042642907.1 or WP_042644337.1 | -
Xanthine transport via diffusion (extracellular to periplasm) | Xanthine [extracellular space] <=> Xanthine [periplasm] | several | - | WP_042640251.1 or WP_042642907.1 or WP_042644337.1 | -
XMP transport via diffusion (extracellular to periplasm) | Xanthosine 5'-phosphate [extracellular space] <=> Xanthosine 5'-phosphate [periplasm] | several | - | WP_042640251.1 or WP_042642907.1 or WP_042644337.1 | -
Xanthosine transport via diffusion (extracellular to periplasm) | Xanthosine [extracellular space] <=> Xanthosine [periplasm] | several | - | WP_042640251.1 or WP_042642907.1 or WP_042644337.1 | -
D-xylose transport via diffusion (extracellular to periplasm) | D-Xylose [extracellular space] <=> D-Xylose [periplasm] | several | - | WP_042640251.1 or WP_042642907.1 or WP_042644337.1 | -
L-xylulose transport via diffusion (extracellular to periplasm) | L-Xylulose [extracellular space] <=> L-Xylulose [periplasm] | several | - | WP_042640251.1 or WP_042642907.1 or WP_042644337.1 | -
Zinc (Zn+2) transport via diffusion (extracellular to periplasm) | Zinc [extracellular space] <=> Zinc [periplasm] | several | - | WP_042638643.1 or WP_042640251.1 or WP_042642636.1 or WP_042642907.1 or WP_042644337.1 | -